Gut microbiome atlas model msp_1118: Fructose and mannose metabolism
Organism: unclassified Lachnospiraceae (metagenomic species pangenome msp_1118)
3 reactions.
The model file names no subsystems; reactions are grouped by the subsystem or pathway that their identifiers have in BiGG, VMH, KEGG or MetaCyc, so a group may be only a fragment of its pathway.

1. D-Glucitol:NAD+ 2-oxidoreductase, EC 1.1.1.14, 1.1.1.15
   NAD + Sorbitol <=> NADH + H+ + D-Fructose  (cytosol)

2. ATP:D-fructose-1-phosphate 6-phosphotransferase, EC 2.7.1.56
   ATP + D-fructose-1-phosphate => ADP + D-fructose-1,6-bisphosphate  (cytosol)

3. D-Fructose 1-phosphate D-glyceraldehyde-3-phosphate-lyase, EC 4.1.2.13
   D-fructose-1-phosphate => Glycerone-phosphate + D-Glyceraldehyde  (cytosol)